phosphate acquisition

Organism: Theobroma cacao
Source: CocoaCyc enzyme list, placed on PMN pathways by enzyme name (computationally predicted pathway/genome database)

Reaction steps:
1. a phosphate monoester + H2O => an alcohol + phosphate (EC 3.1.3.2; ACID-PHOSPHATASE-RXN)
   enzyme: acid phosphatase / phosphotransferase, encoded by Thecc.01G252100, Thecc.02G079000, Thecc.07G041800, Thecc.09G187300, Thecc.09G288800, Thecc.05G299800, Thecc.05G308500, Thecc.09G052600, Thecc.05G086400, Thecc.09G134900, Thecc.01G329800, Thecc.03G063900, Thecc.02G304500, Thecc.02G309200, Thecc.03G063400, Thecc.03G149800, Thecc.05G086500, Thecc.06G101900, Thecc.09G097700, Thecc.04G148900, Thecc.04G211400, Thecc.08G035700, Thecc.09G021800, Thecc.08G035600, Thecc.04G202700, Thecc.02G304600, Thecc.02G304300
   enzyme: acid phosphatase, encoded by Thecc.09G092600

Genes (28): Thecc.01G252100, Thecc.02G079000, Thecc.07G041800, Thecc.09G187300, Thecc.09G288800, Thecc.05G299800, Thecc.05G308500, Thecc.09G052600, Thecc.05G086400, Thecc.09G134900, Thecc.01G329800, Thecc.03G063900, Thecc.02G304500, Thecc.02G309200, Thecc.03G063400, Thecc.03G149800, Thecc.05G086500, Thecc.06G101900, Thecc.09G097700, Thecc.04G148900, Thecc.04G211400, Thecc.08G035700, Thecc.09G021800, Thecc.08G035600, Thecc.04G202700, Thecc.02G304600, Thecc.02G304300, Thecc.09G092600

Identifier: PWY-6348
Pathway class: Phosphorus Compound Metabolism
Evidence in the reference record: computational

Summary (from the reference record of this pathway):
General Background Plant growth and development requires macro and micronutrients, some of which are available only from external sources like the soil in which they grow. Phosphorous is one such essential macronutrient, it is usually absorbed and utilized by the plants in the form of phosphate (also known as inorganic phosphate, or Pi) [PMID 18713395]. Many soils are deficient in phosphate, leading to phosphate starvation for plants growing in them. Plants develop several strategies to overcome phosphate limitation, including morphological, biochemical and physiological responses to enhance the acquisition of this vital macronutrient. These combined responses enhance the chances of plants to survive the prospects of phosphate starvation. Due to continous leaching, ancient soils are known to become limited in the availability of phosphate. Once absorbed, the phosphate is utilized inside the cells at optimum cellular concentration for the various developmental and biochemical processes. Phosphate acquisition is a complicated process and has various modified routes. The phosphate homeostasis is maintained by acquisition, limited consumption and effective recycling, when the supply and demand is not equitable. The molecular basis for these strategies is being studied in a number of species [PMID 19168668]. The Gulf Ryegrass is an ideal model plant as it hyperaccumulates phosphate utilizing multiple acquisition and mobilization systems under varying phosphate regimes [PMID 1882180]. In some plants the chief enzymes that partcipate in the transport and recycling of phosphate are developmentally regulated [PMID 12021284]. About This Pathway The Purple Acid Phosphatases (PAP's) are said to play a role in phosphate salvaging when cells are depleted or starved of phosphate and under oxidative stress. Thus PAP's are crucial for the cellular metabolism and energy transduction processes. PAP's have also been isolated from mammalian and fungal sources, although the physiological function of these enzymes has yet to be established [PMID 10510276]. Genes encoding such enzymes are also present in some bacteria, including cyanobacteria, but their role is not clear. It has been suggested that they prevent damage caused by generated by invaded host cells (mycobacteria) or by the light-harvesting complex (cyanobacteria) [PMID 11024303]. However, the enzyme of Burkholderia cenocepacia J2315 is induced by lack of phosphate and excreted from the cell, suggesting it may be involved in phosphate acquisition [PMID 19376213]. The PAP enzymes may exist in two forms: the inactive purple form, where the redox-active iron is in the ferric state, and the active pink form, where the iron is reduced to the ferrous state.The PAP's are expressed in a tissue specific manner and often exist as isozymes [PMID 16244908, 15375722]. The isozymes exhibit variation in molecular structure, substrate specficity and localization. Some PAP's, such as alkaline peroxidase / purple acid phosphatase from Solanum lycopersicum, are multifunctional enzymes that have both a purple acid phosphatase and an alkaline peroxidase function. These enzymes are hypothesized to function in the production of reactive oxygen species (ROS) [PMID 12473124]. The phosphatase and oxygen radical-generating activities of PAP's are functionally independent, similar to those of mammalian PAP [PMID 11890682].
